Organism: Sporormia fimetaria CBS 119925. Proteins placed by automatic annotation (unreviewed entries).

Sub-pathway: phenylpyruvate from prephenate
Step 1 of 1: prephenate dehydratase (EC 4.2.1.51). Genes: M011DRAFT_391914 (A0A6A6VHG9)
  prephenate + H(+) = 3-phenylpyruvate + CO2 + H2O [RHEA:21648]

Pathway: L-phenylalanine biosynthesis (amino-acid biosynthesis) in Sporormia fimetaria CBS 119925.
